EMBL GEMs Gramella portivictoriae DSM 23547: Tyrosine metabolism
Organism: Gramella portivictoriae DSM 23547
6 reactions and 4 genes.
The model file names no subsystems; reactions are grouped by the subsystem or pathway that their identifiers have in BiGG, VMH, KEGG or MetaCyc, so a group may be only a fragment of its pathway.

reaction | equation | compartment | EC | gene rule | PMID
4 Hydroxyphenylpyruvateoxygen oxidoreductase | 3-(4-Hydroxyphenyl)pyruvate + O2 => CO2 + Homogentisate | cytosol | 1.13.11.27 | WP_026914766.1 | -
Homogentisateoxygen 1 2 oxidoreductase  decyclizing | O2 + Homogentisate => H+ + 4 Maleylacetoacetate | cytosol | 1.13.11.5 | WP_026914767.1 | -
Maleylacetoacetate isomerase | 4 Maleylacetoacetate => 4 Fumarylacetoacetate | cytosol | 5.2.1.2 | - | -
Fumarylacetoacetase | H2O + 4 Fumarylacetoacetate => Acetoacetate + Fumarate + H+ | cytosol | 3.7.1.2 | WP_026915514.1 | -
2-hydroxyhepta-2,4-diene-1,7-dioate isomerase | 2-Hydroxyhepta-2-4-dienedioate <=> 2-Oxohept-3-ene-1,7-dioate | cytosol | - | WP_026915531.1 | -
2-oxo-hept-3-ene-1,7-dioate hydratase | H2O + 2-Oxohept-3-ene-1,7-dioate => 2,4-Dihydroxyhept-2-enedioate | cytosol | 4.2.1.- | - | -